MapMan bin: RNA processing > RNA quality control Exon Junction complex (EJC) > core components > CASC3 component
Species: Arabidopsis thaliana
Database: MapMan bin assignment (Mercator4 X4, Ensembl Plants 39)
Identifier: 16.3.1.4
Parent bin: RNA processing > RNA quality control Exon Junction complex (EJC) > core components

Genes assigned to this bin (2):
- AT1G15280 (CASC3/Barentsz eIF4AIII binding protein)
- AT1G80000 (CASC3/Barentsz eIF4AIII binding protein)
